Clusters of the STRING functional association network
Organism: Paraburkholderia tropica

ABC transporter membrane protein permease protein ArtM/GltK/GlnP/TcyL/YhdX-like, and Bacterial periplasmic substrate-binding proteins: SEI82556.1, SEJ05006.1, SEJ05032.1, SEJ05060.1, artP, SEJ36253.1, SEJ39313.1, SEJ39331.1, SEJ39355.1, SEJ39375.1, SEJ85867.1, SEJ85883.1, SEJ99137.1, SEJ99144.1, SEJ99152.1, SEJ99162.1, SEK01993.1, SEK02001.1, SEK02010.1, SEK02016.1, SEK02821.1, glnQ, SEK01227.1, SEK01237.1, SEK03119.1, SEK03126.1, SEK03136.1, SEK01431.1, glnQ-2, SEK01519.1, SEK07629.1, SEK07633.1, SEK07637.1, SEK07801.1, SEK07810.1, SEK07875.1, SEK07880.1, SEK07884.1, SEK07889.1, SEK09895.1, SEK14515.1, SEK14517.1, SEK14518.1, SEK14520.1
ABC transporter membrane protein permease protein ArtM/GltK/GlnP/TcyL/YhdX-like, and ABC-type amino acid transporter activity: SEJ39313.1, SEJ39331.1, SEJ39355.1, SEJ39375.1, SEJ85867.1, SEJ85883.1, SEK01993.1, SEK02001.1, SEK02010.1, SEK02016.1, SEK02821.1, glnQ, SEK01227.1, SEK01237.1, SEK03119.1, SEK03126.1, SEK03136.1, SEK01431.1, glnQ-2, SEK01519.1, SEK07801.1, SEK07810.1, SEK07875.1, SEK07880.1, SEK07884.1, SEK07889.1, SEK09895.1, SEK14515.1, SEK14517.1, SEK14518.1, SEK14520.1
ABC transporter membrane protein permease protein ArtM/GltK/GlnP/TcyL/YhdX-like, and ABC-type amino acid transporter activity: SEJ39313.1, SEJ39331.1, SEJ39355.1, SEJ39375.1, SEK01993.1, SEK02001.1, SEK02010.1, SEK02016.1, SEK01431.1, glnQ-2, SEK01519.1, SEK07801.1, SEK07810.1, SEK07875.1, SEK07880.1, SEK07884.1, SEK07889.1, SEK09895.1, SEK14515.1, SEK14517.1, SEK14518.1, SEK14520.1
ABC transporter membrane protein permease protein ArtM/GltK/GlnP/TcyL/YhdX-like, and ABC-type amino acid transporter activity: SEJ39313.1, SEJ39331.1, SEJ39355.1, SEJ39375.1, SEK01431.1, glnQ-2, SEK01519.1, SEK07801.1, SEK07810.1, SEK07875.1, SEK07880.1, SEK07884.1, SEK07889.1, SEK09895.1
ABC transporter membrane protein permease protein ArtM/GltK/GlnP/TcyL/YhdX-like, and ABC-type amino acid transporter activity: SEJ39313.1, SEJ39331.1, SEJ39355.1, SEJ39375.1, SEK01431.1, glnQ-2, SEK01519.1
L-serine biosynthetic process, and C-terminal binding protein: SEJ50964.1, SEJ71491.1, serC, SEJ84395.1, serC-2
Solute-binding protein family 3, conserved site, and ABC transporter membrane protein permease protein ArtM/GltK/GlnP/TcyL/YhdX-like: SEJ85867.1, SEJ85883.1, SEK03119.1, SEK03126.1, SEK03136.1
ABC transporter membrane protein permease protein ArtM/GltK/GlnP/TcyL/YhdX-like, and Bacterial periplasmic substrate-binding proteins: SEI82556.1, SEJ05006.1, SEJ05032.1, SEJ05060.1, artP, SEJ36253.1, SEJ99137.1, SEJ99144.1, SEJ99152.1, SEJ99162.1, SEK07629.1, SEK07633.1, SEK07637.1
ABC transporter membrane protein permease protein ArtM/GltK/GlnP/TcyL/YhdX-like, and Bacterial periplasmic substrate-binding proteins: SEI82556.1, SEJ05006.1, SEJ05032.1, SEJ05060.1, artP, SEK07629.1, SEK07633.1, SEK07637.1
Bacterial periplasmic substrate-binding proteins, and ABC-type amino acid transporter activity: SEJ36253.1, SEJ99137.1, SEJ99144.1, SEJ99152.1, SEJ99162.1
Mixed, incl. Solute-binding protein family 3, conserved site, and Amino acid ABC transporter, permease protein, 3-TM domain: SEI90469.1, SEJ19528.1, SEJ19562.1, SEJ19594.1, SEJ19628.1, SEJ34678.1, SEJ66753.1, SEJ66773.1, SEJ66792.1, SEJ66814.1, SEJ94656.1, SEJ94669.1, SEJ94683.1, SEJ94696.1, SEK08043.1, SEK07759.1, SEK07765.1, SEK07770.1, SEK07776.1, SEK08870.1, SEK08901.1, SEK08905.1, SEK08907.1, SEK09892.1
Amino acid ABC transporter, permease protein, 3-TM domain, and Solute-binding protein family 3, conserved site: SEI90469.1, SEJ19528.1, SEJ19562.1, SEJ19594.1, SEJ19628.1, SEJ66753.1, SEJ66773.1, SEJ66792.1, SEJ66814.1, SEJ94656.1, SEJ94669.1, SEJ94683.1, SEJ94696.1, SEK08043.1, SEK08870.1, SEK08901.1, SEK08905.1, SEK08907.1, SEK09892.1
Specific amino acids and opine-binding periplasmic protein, ABC transporter, and Amino acid ABC transporter, permease protein, 3-TM domain: SEI90469.1, SEJ94656.1, SEJ94669.1, SEJ94683.1, SEJ94696.1, SEK08043.1, SEK08870.1, SEK08901.1, SEK08905.1, SEK08907.1
Specific amino acids and opine-binding periplasmic protein, ABC transporter, and Amino acid ABC transporter, permease protein, 3-TM domain: SEI90469.1, SEK08870.1, SEK08901.1, SEK08905.1, SEK08907.1
Ionotropic glutamate receptor, C-terminal, and Amino acid ABC transporter, permease protein, 3-TM domain: SEJ66753.1, SEJ66773.1, SEJ66792.1, SEJ66814.1, SEK09892.1
Mixed, incl. Oligopeptide/dipeptide transporter, C-terminal region, and Bacterial extracellular solute-binding proteins, family 5 Middle: SEI79477.1, SEI79511.1, SEI79537.1, SEI79564.1, SEI79456.1, SEI99445.1, SEJ46456.1, dppD, SEJ46501.1, SEJ46519.1, SEJ46539.1, SEJ60104.1, SEJ60115.1, SEJ60126.1, SEJ60135.1, SEJ57550.1, SEJ57572.1, SEJ69581.1, SEJ69602.1, SEJ69622.1, SEJ69638.1, SEJ71223.1, SEJ71249.1, SEJ71270.1, SEJ71290.1, SEJ80110.1, SEJ80128.1, SEJ80143.1, SEJ80156.1, nodI, SEJ85533.1, SEJ90522.1, SEJ90532.1, SEJ90537.1, SEJ90548.1, SEJ99872.1, oppB, SEJ99893.1, oppD, SEJ99910.1, SEK13036.1, SEK13039.1, SEK13512.1, SEK13514.1, SEK13516.1, SEK14867.1, SEK14868.1, SEK14869.1, SEK14870.1, SEK15183.1, SEK15184.1, SEK15185.1, SEK15186.1, SEK15219.1, SEK15220.1, SEK15221.1, SEK15222.1
Mixed, incl. Oligopeptide/dipeptide transporter, C-terminal region, and Bacterial extracellular solute-binding proteins, family 5 Middle: SEI99445.1, SEJ46456.1, dppD, SEJ46501.1, SEJ46519.1, SEJ46539.1, SEJ60104.1, SEJ60115.1, SEJ60126.1, SEJ60135.1, SEJ69581.1, SEJ69602.1, SEJ69622.1, SEJ69638.1, SEJ80110.1, SEJ80128.1, SEJ80143.1, SEJ80156.1, SEJ90522.1, SEJ90532.1, SEJ90537.1, SEJ90548.1, SEJ99872.1, oppB, SEJ99893.1, oppD, SEJ99910.1, SEK15183.1, SEK15184.1, SEK15185.1, SEK15186.1, SEK15219.1, SEK15220.1, SEK15221.1, SEK15222.1
Mixed, incl. Oligopeptide/dipeptide transporter, C-terminal region, and Bacterial extracellular solute-binding proteins, family 5 Middle: SEI99445.1, SEJ46456.1, dppD, SEJ46501.1, SEJ46519.1, SEJ46539.1, SEJ80110.1, SEJ80128.1, SEJ80143.1, SEJ80156.1, SEJ99872.1, oppB, SEJ99893.1, oppD, SEJ99910.1, SEK15219.1, SEK15220.1, SEK15221.1, SEK15222.1
Mixed, incl. Oligopeptide/dipeptide transporter, C-terminal region, and Bacterial extracellular solute-binding proteins, family 5 Middle: SEJ80110.1, SEJ80128.1, SEJ80143.1, SEJ80156.1, SEJ99872.1, oppB, SEJ99893.1, oppD, SEJ99910.1, SEK15219.1, SEK15220.1, SEK15221.1, SEK15222.1
Mixed, incl. Bacterial extracellular solute-binding proteins, family 5 Middle, and ABC transporter type 1, GsiC-like, N-terminal domain: SEJ80110.1, SEJ80128.1, SEJ80143.1, SEJ80156.1, SEK15219.1, SEK15220.1, SEK15221.1, SEK15222.1
Oligopeptide/dipeptide ABC transporter, C-terminal, and Oligopeptide transport permease C-like, N-terminal domain: SEJ99872.1, oppB, SEJ99893.1, oppD, SEJ99910.1
Oligopeptide/dipeptide ABC transporter, C-terminal, and ABC transporter type 1, GsiC-like, N-terminal domain: SEJ46456.1, dppD, SEJ46501.1, SEJ46519.1, SEJ46539.1
Mixed, incl. Solute-binding protein family 5, and Oligopeptide/dipeptide ABC transporter, C-terminal: SEJ60104.1, SEJ60115.1, SEJ60126.1, SEJ60135.1, SEJ90522.1, SEJ90532.1, SEJ90537.1, SEJ90548.1
Nucleoside monophosphate metabolic process, and Tetrahydrofolate metabolic process: apt, purU, SEJ04896.1, purH, purM, coaX, SEJ10542.1, SEJ36400.1, purU-2, amn, purF, SEJ42182.1, SEJ49692.1, pckG, SEJ46321.1, SEJ76052.1, SEJ76237.1, SEJ77463.1, gmk, purN, SEJ79741.1, dut, purL, SEJ82472.1, surE, tmk, pyrG, purA, SEJ90266.1, tilS, pyrH, guaB, guaA, SEJ88761.1, folD, dcd, purT, purD, upp, SEK02432.1, SEK04561.1, surE-2, SEK08224.1, adk, SEK10682.1, SEK10736.1, SEK10797.1, SEK11154.1, purK, purE, purC, SEK13051.1, SEK14416.1, SEK14428.1, SEK14429.1, SEK14778.1, SEK15437.1
Purine nucleoside monophosphate biosynthetic process, and Tetrahydrofolate metabolic process: apt, purU, SEJ04896.1, purH, purM, SEJ36400.1, purU-2, amn, purF, SEJ42182.1, SEJ49692.1, pckG, SEJ46321.1, SEJ76052.1, SEJ76237.1, SEJ77463.1, purN, purL, SEJ82472.1, surE, purA, SEJ90266.1, tilS, pyrH, guaB, guaA, folD, purT, purD, upp, SEK02432.1, SEK04561.1, surE-2, SEK08224.1, SEK10682.1, SEK10797.1, SEK11154.1, purK, purE, purC, SEK13051.1, SEK14416.1, SEK14778.1, SEK15437.1
Mixed, incl. ABC-2 transporter, and HlyD family secretion protein: SEI79477.1, SEI79511.1, SEI79537.1, SEI79564.1, SEI79456.1, SEJ57550.1, SEJ57572.1, SEJ71223.1, SEJ71249.1, SEJ71270.1, SEJ71290.1, nodI, SEJ85533.1, SEK13036.1, SEK13039.1, SEK13512.1, SEK13514.1, SEK13516.1, SEK14867.1, SEK14868.1, SEK14869.1, SEK14870.1
ABC-2 transporter, and HlyD family secretion protein: SEI79477.1, SEI79511.1, SEI79537.1, SEI79564.1, SEI79456.1, SEJ71223.1, SEJ71249.1, SEJ71270.1, SEJ71290.1, SEK14867.1, SEK14868.1, SEK14869.1, SEK14870.1
ABC-2 transporter, and Membrane fusion protein, biotin-lipoyl like domain: SEJ71223.1, SEJ71249.1, SEJ71270.1, SEJ71290.1, SEK14867.1, SEK14868.1, SEK14869.1, SEK14870.1
De novo IMP biosynthetic process, and Tetrahydrofolate interconversion: purU, SEJ04896.1, purH, purM, purU-2, purF, SEJ42182.1, pckG, SEJ46321.1, SEJ76052.1, SEJ76237.1, purN, purL, folD, purT, purD, SEK02432.1, SEK08224.1, SEK11154.1, purK, purE, purC, SEK13051.1, SEK15437.1
Mixed, incl. ABC-2 family transporter protein, and HlyD family secretion protein: SEI79477.1, SEI79511.1, SEI79537.1, SEI79564.1, SEI79456.1
ABC-2 type transporter, and Translocase: SEJ57550.1, SEJ57572.1, nodI, SEJ85533.1, SEK13036.1, SEK13039.1
De novo IMP biosynthetic process, and Tetrahydrofolate interconversion: SEJ04896.1, purH, purM, purU-2, purF, SEJ46321.1, purN, purL, folD, purT, purD, SEK02432.1, SEK08224.1, purK, purE, purC, SEK13051.1, SEK15437.1
De novo IMP biosynthetic process: SEJ04896.1, purH, purM, purF, purN, purL, purD, SEK02432.1, purK, purE, purC, SEK13051.1
Mixed, incl. NlpA lipoprotein, and ABC-type glycine betaine transport system, substrate-binding domain: SEJ01562.1, SEJ40233.1, SEJ40259.1, SEJ40285.1, SEJ40872.1, SEJ56933.1, SEJ56953.1, SEJ56978.1, SEJ57001.1, SEJ76611.1, SEJ76625.1, metN, SEK02986.1, SEK11915.1, SEK14804.1
ABC-type glycine betaine transport system, substrate-binding domain, and Carnitine transmembrane transporter activity: SEJ40233.1, SEJ40259.1, SEJ40285.1, SEJ40872.1, SEJ56933.1, SEJ56953.1, SEJ56978.1, SEJ57001.1
NlpA lipoprotein, and Amino-acid transport: SEJ01562.1, SEJ76611.1, SEJ76625.1, metN, SEK14804.1
De novo IMP biosynthetic process: purH, purM, purF, purN, purL, purD
Leucine-binding protein domain, and Branched-chain amino acid transport: SEI88997.1, SEJ05413.1, livF, livG, livM, SEJ37069.1, SEJ37092.1, SEJ48624.1, SEJ49204.1, SEJ49221.1, SEJ49245.1, SEJ49269.1, SEJ49294.1, SEJ49314.1, SEJ49333.1, SEJ49353.1, SEJ49374.1, SEJ49393.1, SEJ52802.1, SEJ58592.1, SEJ58616.1, livG-2, livF-2, SEJ58687.1, SEJ68731.1, SEJ68752.1, SEJ68770.1, SEJ71077.1, SEJ71100.1, SEJ71119.1, SEJ71140.1, SEJ71162.1, SEJ79394.1, SEJ79412.1, SEJ79430.1, SEJ79450.1, SEJ96243.1, SEK03054.1, SEK08963.1, SEK09986.1, SEK09991.1, livF-3, SEK10140.1, SEK10143.1, SEK10148.1, SEK10153.1, SEK10157.1, SEK12615.1, SEK14676.1, SEK14677.1, SEK14679.1, SEK14680.1
Branched-chain amino acid transport, and Leucine-binding protein domain: SEJ05413.1, livF, livG, livM, SEJ37069.1, SEJ37092.1, SEJ49204.1, SEJ49221.1, SEJ49245.1, SEJ49269.1, SEJ49294.1, SEJ49314.1, SEJ49333.1, SEJ52802.1, SEJ58592.1, SEJ58616.1, livG-2, livF-2, SEJ58687.1, SEJ68731.1, SEJ68752.1, SEJ68770.1, SEJ71077.1, SEJ71100.1, SEJ71119.1, SEJ71140.1, SEJ71162.1, SEJ79394.1, SEJ79412.1, SEJ79430.1, SEJ79450.1, SEJ96243.1, SEK03054.1, SEK08963.1, SEK09986.1, SEK09991.1, livF-3, SEK10140.1, SEK10143.1, SEK10148.1, SEK10153.1, SEK10157.1, SEK14676.1, SEK14677.1, SEK14679.1, SEK14680.1
Branched-chain amino acid transport, and Leucine binding: SEJ05413.1, livF, livG, livM, SEJ37069.1, SEJ37092.1, SEJ49204.1, SEJ49221.1, SEJ49245.1, SEJ49269.1, SEJ49294.1, SEJ49314.1, SEJ49333.1, SEJ52802.1, SEJ58592.1, SEJ58616.1, livG-2, livF-2, SEJ58687.1, SEJ68731.1, SEJ68752.1, SEJ68770.1, SEJ71077.1, SEJ71100.1, SEJ71119.1, SEJ71140.1, SEJ71162.1, SEJ79394.1, SEJ79412.1, SEJ79430.1, SEJ79450.1, SEK03054.1, SEK08963.1, SEK09986.1, SEK09991.1, livF-3, SEK10140.1, SEK10143.1, SEK10148.1, SEK10153.1, SEK10157.1
